RNA processing > pre-mRNA splicing > spliceosome assembly and disassembly > RNA helicase activities
Durio zibethinus, MapMan bin assignment (PLAZA 5.0)

Identifier: 16.2.7.1
Parent bin: RNA processing > pre-mRNA splicing > spliceosome assembly and disassembly
Child terms with annotated genes: RNA processing > pre-mRNA splicing > spliceosome assembly and disassembly > RNA helicase activities > RNA helicase (Sub2) (4); RNA processing > pre-mRNA splicing > spliceosome assembly and disassembly > RNA helicase activities > RNA helicase (Brr2) (2); RNA processing > pre-mRNA splicing > spliceosome assembly and disassembly > RNA helicase activities > RNA helicase (Prp2) (1); RNA processing > pre-mRNA splicing > spliceosome assembly and disassembly > RNA helicase activities > RNA helicase (Prp16) (1); RNA processing > pre-mRNA splicing > spliceosome assembly and disassembly > RNA helicase activities > RNA helicase (Prp22) (1)

RNA processing > pre-mRNA splicing > spliceosome assembly and disassembly > RNA helicase activities > RNA helicase (Sub2) (4):
- Duzib160G0464
- Duzib150G1667
- Duzib187G1755
- Duzib168G0255

RNA processing > pre-mRNA splicing > spliceosome assembly and disassembly > RNA helicase activities > RNA helicase (Brr2) (2):
Duzib128G1905 Duzib205G0140

RNA processing > pre-mRNA splicing > spliceosome assembly and disassembly > RNA helicase activities > RNA helicase (Prp2) (1):
- Duzib205G1857

RNA processing > pre-mRNA splicing > spliceosome assembly and disassembly > RNA helicase activities > RNA helicase (Prp16) (1):
- Duzib187G1430

RNA processing > pre-mRNA splicing > spliceosome assembly and disassembly > RNA helicase activities > RNA helicase (Prp22) (1):
- Duzib248G1124
